DNA damage response > homologous recombination repair (HR) > DNA resection MRE11-RAD50-NBS1 (MRN) complex
Magnolia biondii, MapMan bin assignment (PLAZA 5.0)

Identifier: 14.3.3
Parent bin: DNA damage response > homologous recombination repair (HR)
Child terms with annotated genes: DNA damage response > homologous recombination repair (HR) > DNA resection MRE11-RAD50-NBS1 (MRN) complex > component MRE11 (2); DNA damage response > homologous recombination repair (HR) > DNA resection MRE11-RAD50-NBS1 (MRN) complex > component RAD50 (2); DNA damage response > homologous recombination repair (HR) > DNA resection MRE11-RAD50-NBS1 (MRN) complex > component NBS1 (1)

DNA damage response > homologous recombination repair (HR) > DNA resection MRE11-RAD50-NBS1 (MRN) complex > component MRE11 (2):
MBI15_g19746_MAGBIO, MBI09_g27609_MAGBIO

DNA damage response > homologous recombination repair (HR) > DNA resection MRE11-RAD50-NBS1 (MRN) complex > component RAD50 (2):
MBI07_g27365_MAGBIO, MBI07_g27366_MAGBIO

DNA damage response > homologous recombination repair (HR) > DNA resection MRE11-RAD50-NBS1 (MRN) complex > component NBS1 (1):
- MBI03_g13822_MAGBIO
